UMP biosynthesis via salvage pathway in Boseongicola aestuarii

Class: Pyrimidine metabolism. Proteins placed by automatic annotation (unreviewed entries).

Sub-pathway: UMP from uracil
Step 1 of 1: uracil phosphoribosyltransferase (EC 2.4.2.9). Genes: upp (BOA8489_01689, A0A238IYL0)
  UMP + diphosphate = 5-phospho-alpha-D-ribose 1-diphosphate + uracil [RHEA:13017]
